Caprolactam degradation in Mycosphaerella graminicola (strain CBS 115943 / IPO323)
Subsystem of Path2Models BMID000000142190, a genome-scale metabolic model of Mycosphaerella graminicola (strain CBS 115943 / IPO323). It holds 2 reactions and 2 genes.
The model assigns no subsystems; reactions are grouped by the KEGG pathway of their KEGG reaction, so a group may be only a fragment of its pathway. Arrows are two-way because the pipeline did not curate directions.

- H(+) + NADH(2-) + 3-oxoadipyl-CoA(5-) <=> 3-hydroxyadipyl-CoA + NAD(+) in the intracellular. (S)-3-hydroxyacyl-CoA:NAD+ oxidoreductase (EC 1.1.1.157, 1.1.1.35), encoded by MYCGRDRAFT_67700.
- H2O + 2,3-didehydroadipoyl-CoA <=> 3-hydroxyadipyl-CoA in the intracellular. (3S)-3-hydroxyacyl-CoA hydro-lyase (EC 4.2.1.17), encoded by MYCGRDRAFT_38857.